Organism: Desulfobacula toluolica Tol2. Proteins placed by automatic annotation (unreviewed entries).

Member: lipid IVA 3-deoxy-D-manno-octulosonic acid transferase (EC 2.4.99.12). Genes: waaA2 (TOL2_C16140, K0NF84), waaA (TOL2_C12450, K0NHV2)
  lipid IVA (E. coli) + CMP-3-deoxy-beta-D-manno-octulosonate = alpha-Kdo-(2->6)-lipid IVA (E. coli) + CMP + H(+) [RHEA:28066]

Pathway: LPS core biosynthesis (bacterial outer membrane biogenesis) in Desulfobacula toluolica Tol2.
